Organism: Cucumis sativus
Source: CucumberCyc enzyme list, placed on PMN pathways by enzyme name (computationally predicted pathway/genome database)

Reactions in order:
1. (2E,6E)-farnesyl diphosphate + 3-methylbut-3-en-1-yl diphosphate => geranylgeranyl diphosphate + diphosphate (EC 2.5.1.29)
   enzyme: geranylgeranyl diphosphate synthase, encoded by Cucsa.248280, Cucsa.250460, Cucsa.007290, Cucsa.099150, Cucsa.273850, Cucsa.101720
2. geranylgeranyl diphosphate + NADPH + H+ => dihydrogeranylgeranyl diphosphate + NADP+ (EC 1.3.1)
   enzyme: geranylgeranyl diphosphate reductase, encoded by Cucsa.197730, Cucsa.152860
3. dihydrogeranylgeranyl diphosphate + NADPH + H+ => tetrahydrogeranylgeranyl diphosphate + NADP+ (EC 1.3.1)
   enzyme: dihydrogeranylgeranyl diphosphate reductase, encoded by Cucsa.197730, Cucsa.152860
4. tetrahydrogeranylgeranyl diphosphate + NADPH + H+ => phytyl diphosphate + NADP+ (EC 1.3.1)
   enzyme: tetrahydrogeranylgeranyl diphosphate reductase, encoded by Cucsa.197730, Cucsa.152860
5. chorismate => isochorismate (EC 5.4.4.2)
   enzyme: isochorismate synthase, encoded by Cucsa.197540
6. H+ + isochorismate + 2-oxoglutarate => (1R,2S,5S,6S)-2-succinyl-5-enolpyruvyl-6-hydroxycyclohex-3-ene-1-carboxylate + CO2 (EC 2.2.1.9)
   enzyme: 2-succinyl-5-enolpyruvyl-6-hydroxy-3-cyclohexene-1-carboxylate synthase, encoded by Cucsa.284260
7. (1R,2S,5S,6S)-2-succinyl-5-enolpyruvyl-6-hydroxycyclohex-3-ene-1-carboxylate => (1R,6R)-6-hydroxy-2-succinylcyclohexa-2,4-diene-1-carboxylate + pyruvate (EC 4.2.99.20)
   enzyme: (1R,6R)-2-succinyl-6-hydroxy-2,4-cyclohexadiene-1-carboxylate synthase, encoded by Cucsa.284260
8. (1R,6R)-6-hydroxy-2-succinylcyclohexa-2,4-diene-1-carboxylate => 2-succinylbenzoate + H2O (EC 4.2.1.113)
   enzyme: o-succinylbenzoate synthase, encoded by Cucsa.284260
9. 2-succinylbenzoate + coenzyme A + ATP => 4-(2'-carboxyphenyl)-4-oxobutyryl-CoA + AMP + diphosphate (EC 6.2.1.26)
   no enzyme is linked to this step in the database
10. H+ + 4-(2'-carboxyphenyl)-4-oxobutyryl-CoA => 1,4-dihydroxy-2-naphthoyl-CoA + H2O (EC 4.1.3.36)
   enzyme: 1,4-dihydroxy-2-naphthoyl-CoA synthase, encoded by Cucsa.286130
11. 1,4-dihydroxy-2-naphthoyl-CoA + H2O => H+ + 1,4-dihydroxy-2-naphthoate + coenzyme A (EC 3.1.2.28)
   enzyme: 1,4-dihydroxy-2-naphthoyl-CoA hydrolase, encoded by Cucsa.252060, Cucsa.252070, Cucsa.284260
12. 1,4-dihydroxy-2-naphthoate + an oxidized electron carrier => 2-carboxy-1,4-naphthoquinone + a reduced two electron carrier
   no enzyme is linked to this step in the database
13. 2-carboxy-1,4-naphthoquinone + phytyl diphosphate + H+ => demethylphylloquinone + diphosphate + CO2 (EC 2.5.1.130)
   enzyme: 1,4-dihydroxy-2-naphthoate phytyltransferase, encoded by Cucsa.218130
14. demethylphylloquinone + NADPH + H+ => demethylphylloquinol + NADP+ (EC 1.6.5.12)
   enzyme: demethylphylloquinone dehydrogenase, encoded by Cucsa.319560, Cucsa.353760, Cucsa.282760
15. S-adenosyl-L-methionine + demethylphylloquinol => phylloquinol + S-adenosyl-L-homocysteine + H+ (EC 2.1.1.329)
   enzyme: demethylphylloquinol methyltransferase, encoded by Cucsa.341730, Cucsa.394400

Genes (19): Cucsa.248280, Cucsa.250460, Cucsa.007290, Cucsa.099150, Cucsa.273850, Cucsa.101720, Cucsa.197730, Cucsa.152860, Cucsa.197540, Cucsa.284260, Cucsa.286130, Cucsa.252060, Cucsa.252070, Cucsa.218130, Cucsa.319560, Cucsa.353760, Cucsa.282760, Cucsa.341730, Cucsa.394400

This is the pathway superpathway of phylloquinol biosynthesis

Identifier: PWY-5863
Synonyms: superpathway of phylloquinone biosynthesis
Pathway class: Phylloquinol Biosynthesis
Sub-pathways: geranylgeranyl diphosphate biosynthesis; phytyl diphosphate biosynthesis; 2-carboxy-1,4-naphthoquinol biosynthesis; phylloquinol biosynthesis
Linked pathways: (2E,6E)-farnesyl diphosphate -> trans, trans-farnesyl diphosphate biosynthesis; chorismate -> chorismate biosynthesis I

Summary (from the reference record of this pathway):
General Background: Phylloquinone (vitamin K1, 2-methyl-3-phytyl-1,4-naphthoquinone) acts as the electron transfer cofactor A1 of photosystem I (PS I) in higher plants and cyanobacteria. In non-photosynthetic microbes the very similar compound a menaquinone plays an essential role in several anaerobic electron transport systems [PMID 8626063]. The chemical structure of menaquinone (vitamin K2) exhibits a partly unsaturated side chain consisting most often 7 prenyl units, whereas phylloquinone consists of a mostly saturated phytyl side chain of 4 units [PMID 15686525]. The biosynthesis of phylloquinone was studied in detail in the cyanobacterium Synechocystis sp. PCC 6803 and the genes encoding enzymes of this pathway were identified by comparison with genes encoding enzymes of the menaquinone biosynthetic pathway in Escherichia coli (see menaquinol-8 biosynthesis) [PMID 8626063]. With the isolation and functional confirmation of the homolog genes in Synechocystis encoding for MONOMER-13822, MONOMER-13896 [PMID 10722690], demethylphylloquinol methyltransferase [PMID 11772039], MONOMER-13897 and O-succinylbenzoate synthase, most of the enzymatic steps of the phylloquinone bisoynthesis have been determined and proven to be highly identical with those in the menaquinone biosynthesis. The biosynthesis of certain components of the multienzyme complex PS I (such as phylloquinone) in cyanobacteria and plants have been found to follow analogous routes, including corresponding enzymatic activities, reflecting the phylogenetic origin of PS I in photosynthetic microbes. About this Pathway: The enzymatic steps involved in the biosynthesis of phylloquinone in cyanobacteria and plants are almost identical to the biosynthetic route leading to the microbial complement menaquinone. The discernible step between phylloquinone and menaquinone biosynthesis is the prenylation of 1,4-dihydroxy-2-naphthoate (DHNA). The DHNA phytyltransferase catalyzes the attachment of a C-20 phytyl side chain leading to demethylphylloquinone [PMID 15686525], whereas microbial DHNA prenyltransferases attache a multiprenyl side chain, forming demethylmenaquinones. The length of the side chain varies among different species. It has been found that phylloquinone is not absolutely required for efficient electron transfer in PS I [PMID 10722690]. At least in Synechocystis sp. PCC 6803, benzoquinones such as plastoquinone-9, which usually act as secondary electron acceptors in PS II [PMID 11470786, 15681848], can efficiently replace phylloquinone in the A1-site of PS I as a one-electron cofactor. However, as shown in both Arabidopsis and Synechocystis sp. PCC 6803 mutants, the deficiency of phylloquinone causes distortions in the thylakoid structure of chloroplasts, decreases the content of PS I, and affects the functionality of PS II [PMID 15686525].
